One subsystem of EMBL GEMs Mycobacterium aurum, a genome-scale metabolic model of Mycobacterium aurum: 12 reactions and 13 genes.
The model file names no subsystems; reactions are grouped by the subsystem or pathway that their identifiers have in BiGG, VMH, KEGG or MetaCyc, so a group may be only a fragment of its pathway.

- NADPH + Folate → 7,8-Dihydrofolate + NADP+ in the cytosol. Folate reductase (EC 1.5.1.3), encoded by WP_087022183.1.
- Glycolaldehyde + H2O + NAD+ → Glycolate + 2 H+ + NADH in the cytosol. Glycolaldehyde dehydrogenase (EC 1.2.1.21), encoded by WP_087028224.1 or WP_087032601.1.
- ATP + 2 Amino 4 hydroxy 6 hydroxymethyl 7 8 dihydropteridine → AMP + H+ + 2 Amino 4 hydroxy 6 hydroxymethyl 7 8 dihydropteridine diphosphate in the cytosol. 2-amino-4-hydroxy-6-hydroxymethyldihydropteridine diphosphokinase, encoded by WP_087027799.1.
- 4-Aminobenzoate + 2 Amino 4 hydroxy 6 hydroxymethyl 7 8 dihydropteridine diphosphate → Dihydropteroate + Diphosphate in the cytosol. Dihydropteroate synthase (EC 2.5.1.15), encoded by WP_087025998.1 or WP_087032711.1.
- 5-Formyltetrahydrofolate + H+ → H2O + 5,10-Methenyltetrahydrofolate in the cytosol. Aminomethyltransferase (EC 2.1.2.10), encoded by WP_087024503.1.
- H2O + 5,10-Methenyltetrahydrofolate ⇌ 10-Formyltetrahydrofolate + H+ in the cytosol. Methenyltetrahydrofolate cyclohydrolase (EC 3.5.4.9), encoded by WP_087031623.1.
- 10-Formyltetrahydrofolate + H2O → Formate + H+ + 5,6,7,8-Tetrahydrofolate in the cytosol. Formyltetrahydrofolate deformylase (EC 3.5.1.10), encoded by WP_087023332.1.
- Glycine + NAD+ + 5,6,7,8-Tetrahydrofolate → CO2 + 5,10-Methylenetetrahydrofolate + NADH + Ammonium in the cytosol. Glycine Cleavage System (EC 2.1.2.10), encoded by WP_087024046.1.
- 5,10-Methylenetetrahydrofolate + NADP+ ⇌ 5,10-Methenyltetrahydrofolate + NADPH in the cytosol. Methylenetetrahydrofolate dehydrogenase (NADP) (EC 1.5.1.5), encoded by WP_087031623.1.
- H2O + 5,10-Methenyltetrahydrofolate → 5-Formyltetrahydrofolate + H+ in the cytosol. Tetrahydrofolate aminomethyltransferase (EC 2.1.2.10), encoded by WP_087026371.1.
- 5-Formyltetrahydrofolate + ATP → ADP + 5,10-Methenyltetrahydrofolate + Phosphate in the cytosol. 5 formethyltetrahydrofolate cyclo ligase (EC 6.3.3.2), encoded by WP_087026826.1.
- 5,10-Methylenetetrahydrofolate + NAD+ → 5,10-Methenyltetrahydrofolate + NADH in the cytosol. Methylenetetrahydrofolate dehydrogenase  NAD (EC 1.5.1.15), encoded by WP_087029928.1 or WP_087031623.1.

Genes: WP_087025998.1, WP_087032711.1, WP_087022183.1, WP_087024503.1, WP_087026826.1, WP_087023332.1, WP_087028224.1, WP_087032601.1, WP_087024046.1, WP_087027799.1, WP_087031623.1, WP_087029928.1, WP_087026371.1

Subsystem: Folate Metabolism